Organism: Erigeron canadensis
Source: MapMan bin assignment (PLAZA 5.0)

Serine C-palmitoyltransferase complex (3):
ECA232G4354 ECA246G0036 ECA246G2584

Delta-8 desaturase (3):
ECA233G4814, ECA234G3279, ECA236G1719

Fatty acid 2-hydroxylase (1):
ECA236G3659

Ceramide glucosyltransferase (1):
ECA240G1631

Ceramide kinase (2):
ECA232G0586, ECA238G2778

Glycosylinositol phosphorylceramide (GIPC) (6):
ECA232G3252, ECA233G2677, ECA233G4954, ECA233G5256, ECA236G2478, ECA238G1424

Serine C-palmitoyltransferase regulator (2):
ECA246G1766 ECA233G2123

Ketosphinganine reductase (1):
ECA248G2845

Sphingobase hydroxylase (2):
ECA233G1428, ECA233G4630

Ceramide synthase (5):
ECA233G1075, ECA234G0459, ECA234G0677, ECA240G1868, ECA246G3763

Sphingosine transfer protein (3):
ECA233G2767, ECA234G3381, ECA236G4401

Sphingoid long-chain base kinase (1):
ECA248G3474

Sphingoid long-chain base phosphate phosphatase (2):
ECA248G1283, ECA238G1506

MapMan bin: Lipid metabolism > sphingolipid biosynthesis
Identifier: 5.4
Parent bin: Lipid metabolism
Child terms with annotated genes: Lipid metabolism > sphingolipid biosynthesis > serine C-palmitoyltransferase complex (3); Lipid metabolism > sphingolipid biosynthesis > delta-8 sphingolipid desaturase (SLD) (3); Lipid metabolism > sphingolipid biosynthesis > sphingolipid fatty acid 2-hydroxylase (FAH) (1); Lipid metabolism > sphingolipid biosynthesis > ceramide glucosyltransferase (GCS) (1); Lipid metabolism > sphingolipid biosynthesis > ceramide kinase (2); Lipid metabolism > sphingolipid biosynthesis > glycosylinositol phosphorylceramide (GIPC) biosynthesis (6); Lipid metabolism > sphingolipid biosynthesis > serine C-palmitoyltransferase regulator (ORM) (2); Lipid metabolism > sphingolipid biosynthesis > ketosphinganine reductase (TSC10) (1); Lipid metabolism > sphingolipid biosynthesis > sphingobase hydroxylase (SBH) (2); Lipid metabolism > sphingolipid biosynthesis > ceramide synthase (LOH) (5); Lipid metabolism > sphingolipid biosynthesis > sphingosine transfer protein (3); Lipid metabolism > sphingolipid biosynthesis > sphingoid long-chain base kinase (1); Lipid metabolism > sphingolipid biosynthesis > sphingoid long-chain base phosphate phosphatase (2)
